7,8-dihydroneopterin triphosphate biosynthesis in Acinetobacter baumannii AB0057

Class: Cofactor biosynthesis. Proteins placed by automatic annotation (unreviewed entries).

Sub-pathway: 7,8-dihydroneopterin triphosphate from GTP
Step 1 of 1: GTP cyclohydrolase I (EC 3.5.4.16). Genes: folE (AB57_2795, A0A7U4DHB9)
  GTP + H2O = 7,8-dihydroneopterin 3'-triphosphate + formate + H(+) [RHEA:17473]
